Bacterial secretion system - Pseudalgibacter alginicilyticus
KEGG pathway ahz03070
Organism: Pseudalgibacter alginicilyticus (Prokaryotes > Bacteria > Bacteroidota > Pseudalgibacter)
The steps and any description are KEGG's general ones. This genome's genes are matched to them by orthology.
Class: Environmental Information Processing > Membrane transport

Gram-negative bacteria secrete a wide range of proteins whose functions include biogenesis of organelles, such as pilli and flagella, nutrient acquisition, virulence, and efflux of drugs and other toxins. Six distinct secretion systems have been shown to mediate protein export through the inner and outer membranes of Gram-negative bacteria. These pathways are highly conserved throughout the Gram-negative bacterial species. In Gram-positive bacteria, secreted proteins are commonly translocated across the single membrane by the Sec pathway or the two-arginine (Tat) pathway.

## Genes
APS56_00045: transporter [K12340]
APS56_04880: transporter [K12340]
APS56_07145: transporter [K12340]
APS56_09215: transporter [K12340]
APS56_12600: hypothetical protein [K12340]
APS56_13075: transporter [K12340]
APS56_14580: hypothetical protein [K12340]
APS56_13840: preprotein translocase subunit SecD [K12257]
APS56_05560: preprotein translocase subunit SecE [K03073]
APS56_07230: preprotein translocase subunit SecG [K03075]
APS56_14045: preprotein translocase subunit SecY [K03076]
APS56_05135: preprotein translocase [K03210]
APS56_04395: hypothetical protein [K03217]
secA (APS56_05440): preprotein translocase subunit SecA [K03070; EC 7.4.2.8]
APS56_16565: signal recognition particle-docking protein FtsY [K03110]
APS56_14165: signal recognition particle [K03106; EC 3.6.5.4]
APS56_10855: preprotein translocase subunit TatA [K03116]
APS56_14255: Sec-independent protein secretion pathway component [K03116]
APS56_05185: preprotein translocase subunit TatC [K03118]
